Trehalose Degradation I (Low Osmolarity) (SMP0355500, PW361299)

Organism: Escherichia coli O55:H7 str. CB9615
Category: Metabolite Pathway / Metabolic
Propagated by homology from SMP0002109

Description:
In E.coli, trehalose can be only synthesized with high osmolarity, and if the osmolarity is low, then the source of trehalose can be only obtained from external via transportation with trehalose PTS permease. However, sugar can be degraded with both low or high osmolarity in E.coli. Glucokinase can phosphorylate free gluocose into glucose-6-phosphate and both glucose-6-phosphate moieties enter glycolysis.

Proteins:
Trehalose-6-phosphate hydrolase; Glucokinase; Phosphocarrier protein HPr; PTS system trehalose-specific EIIBC component; Glucose-specific phosphotransferase enzyme IIA component

Genes in the diagram:
treC, glk, ptsH, treB, crr

Compounds and other labels in the diagram:
Adenosine diphosphate; Adenosine triphosphate; Glucose 6-phosphate; Hydrogen Ion; Water; α,α-trehalose; α,α-Trehalose 6-phosphate; β-D-Glucopyranuronic acid; β-D-Glucose 6-phosphate

Reactions among these elements:
1. α,α-Trehalose 6-phosphate + Water => β-D-Glucose 6-phosphate + β-D-Glucopyranuronic acid; catalyst: trehalose-6-phosphate hydrolase
2. β-D-Glucopyranuronic acid + Adenosine triphosphate => Glucose 6-phosphate + Adenosine diphosphate + Hydrogen Ion; catalyst: glucokinase
3. β-D-Glucose 6-phosphate => Glucose 6-phosphate

References:
PMID 8083158, PMID 7610040, PMID 9278503, PMID 9023215, PMID 9205837, PMID 2457575, PMID 2411636, PMID 2960675, PMID 7608078, PMID 8764513